Organism: Homo sapiens
Evidence: text mining, prediction, high-throughput screens or automatic expansion of pathway diagrams; not curated as such by hand

Text-mined or predicted regulation:
Transcription factors without a cited paper, each regulates transcription of [this gene product]: E2F1, E2F4, EGR1, ETS1, TFAP2C [PAZAR, DoRothEA confidence D]; SETDB1 [ReMap, DoRothEA confidence D]

Target: ZNF200
Identifier: P98182
Protein name: Zinc finger protein 200